One subsystem of EMBL GEMs Arthrobacter agilis 4041, a genome-scale metabolic model of Arthrobacter agilis 4041: 3 reactions and 4 genes.
The model file names no subsystems; reactions are grouped by the subsystem or pathway that their identifiers have in BiGG, VMH, KEGG or MetaCyc, so a group may be only a fragment of its pathway.

reaction | equation | compartment | EC | gene rule | PMID
5 carboxymethyl 2 hydroxymuconate delta isomerase | 5-Carboxymethyl-2-hydroxymuconate => 5-Carboxy-2-oxohept-3-enedioate | cytosol | 5.3.3.10 | - | -
2-hydroxyhepta-2,4-diene-1,7-dioate isomerase | 2-Hydroxyhepta-2-4-dienedioate <=> 2-Oxohept-3-ene-1,7-dioate | cytosol | - | WP_087073946.1 or WP_087074456.1 or WP_087076108.1 | -
2-oxo-hept-3-ene-1,7-dioate hydratase | H2O + 2-Oxohept-3-ene-1,7-dioate => 2,4-Dihydroxyhept-2-enedioate | cytosol | 4.2.1.- | WP_087074447.1 | -

Genes: WP_087073946.1, WP_087074456.1, WP_087076108.1, WP_087074447.1

Subsystem: Tyrosine metabolism